One subsystem of Vibrio_splendidus_S51_bc46_testmultiplegenomes (TheMEMOLab/SalmonMicrobialGenomeAtlas_SMGA), a genome-scale metabolic model of Vibrio splendidus: 159 reactions and 242 genes (part 2 of 2).
The model file names no subsystems; reactions are grouped by the subsystem or pathway that their identifiers have in BiGG, VMH, KEGG or MetaCyc, so a group may be only a fragment of its pathway.

reaction | equation | compartment | EC | gene rule | PMID
zinc transport via ABC system | ATP [cytosol] + H2O [cytosol] + Zinc [extracellular space] -> H+ [cytosol] + ADP [cytosol] + Phosphate [cytosol] + Zinc [cytosol] | several | 3.A.1.15.-, 7.2.2.s | (Vibrio_splendidus_S51_bc46__testmultiplegenomes.RAST.CDS.3680 or Vibrio_splendidus_S51_bc46__testmultiplegenomes.RAST.CDS.2310) or (Vibrio_splendidus_S51_bc46__testmultiplegenomes.RAST.CDS.3679 or Vibrio_splendidus_S51_bc46__testmultiplegenomes.RAST.CDS.2312) or Vibrio_splendidus_S51_bc46__testmultiplegenomes.RAST.CDS.2311 | -
TRANS RXN 199ce | Cytosine [extracellular space] + H+ [extracellular space] <-> H+ [cytosol] + Cytosine [cytosol] | several | - | Vibrio_splendidus_S51_bc46__testmultiplegenomes.RAST.CDS.3852 | -
oligopeptide transporting ATPase | ATP [cytosol] + H2O [cytosol] + Cys Gly [extracellular space] -> H+ [cytosol] + ADP [cytosol] + Phosphate [cytosol] + Cys Gly [cytosol] | several | 3.6.3.23, 3.A.1.5.- | Vibrio_splendidus_S51_bc46__testmultiplegenomes.RAST.CDS.33 or Vibrio_splendidus_S51_bc46__testmultiplegenomes.RAST.CDS.31 or Vibrio_splendidus_S51_bc46__testmultiplegenomes.RAST.CDS.30 | -
Transport of dicarboxylates extracellular | Fumarate [extracellular space] + H+ [extracellular space] <-> H+ [cytosol] + Fumarate [cytosol] | several | 2.A.56.-.- | Vibrio_splendidus_S51_bc46__testmultiplegenomes.RAST.CDS.4441 or (Vibrio_splendidus_S51_bc46__testmultiplegenomes.RAST.CDS.2005 or Vibrio_splendidus_S51_bc46__testmultiplegenomes.RAST.CDS.3660 or Vibrio_splendidus_S51_bc46__testmultiplegenomes.RAST.CDS.4025 or Vibrio_splendidus_S51_bc46__testmultiplegenomes.RAST.CDS.4601 or Vibrio_splendidus_S51_bc46__testmultiplegenomes.RAST.CDS.878) or Vibrio_splendidus_S51_bc46__testmultiplegenomes.RAST.CDS.2969 | -
L lactate reversible transport via proton symport | H+ [extracellular space] + L-Lactate [extracellular space] <-> H+ [cytosol] + L-Lactate [cytosol] | several | - | Vibrio_splendidus_S51_bc46__testmultiplegenomes.RAST.CDS.4353 | -
Maltose permease MAL31 | H+ [extracellular space] + L-Malate [extracellular space] <-> H+ [cytosol] + L-Malate [cytosol] | several | 2.A.56.-.- | Vibrio_splendidus_S51_bc46__testmultiplegenomes.RAST.CDS.4441 or Vibrio_splendidus_S51_bc46__testmultiplegenomes.RAST.CDS.2969 | -
ATP phosphohydrolase disaccharide importing | ATP [cytosol] + H2O [cytosol] + Maltotriose [extracellular space] -> H+ [cytosol] + ADP [cytosol] + Phosphate [cytosol] + Maltotriose [cytosol] | several | 3.6.3.18 | (Vibrio_splendidus_S51_bc46__testmultiplegenomes.RAST.CDS.2458 or Vibrio_splendidus_S51_bc46__testmultiplegenomes.RAST.CDS.2032 or Vibrio_splendidus_S51_bc46__testmultiplegenomes.RAST.CDS.4009) or (Vibrio_splendidus_S51_bc46__testmultiplegenomes.RAST.CDS.4558 or Vibrio_splendidus_S51_bc46__testmultiplegenomes.RAST.CDS.3942) | -
TRANS RXNAVI 26524cebrachyexpMELIBIOSE | H+ [extracellular space] + Melibiose [extracellular space] <-> H+ [cytosol] + Melibiose [cytosol] | several | - | Vibrio_splendidus_S51_bc46__testmultiplegenomes.RAST.CDS.4140 | -
L methionine S oxide transport via ABC system | ATP [cytosol] + H2O [cytosol] + L-Methionine Sulfoxide [extracellular space] -> H+ [cytosol] + ADP [cytosol] + Phosphate [cytosol] + L-Methionine Sulfoxide [cytosol] | several | - | Vibrio_splendidus_S51_bc46__testmultiplegenomes.RAST.CDS.2456 and (Vibrio_splendidus_S51_bc46__testmultiplegenomes.RAST.CDS.2457 or Vibrio_splendidus_S51_bc46__testmultiplegenomes.RAST.CDS.1305) | -
L methionine R oxide transport via ABC system | ATP [cytosol] + H2O [cytosol] + L-methionine-R-sulfoxide [extracellular space] -> H+ [cytosol] + ADP [cytosol] + Phosphate [cytosol] + L-methionine-R-sulfoxide [cytosol] | several | - | Vibrio_splendidus_S51_bc46__testmultiplegenomes.RAST.CDS.2456 and (Vibrio_splendidus_S51_bc46__testmultiplegenomes.RAST.CDS.1305 or Vibrio_splendidus_S51_bc46__testmultiplegenomes.RAST.CDS.2457) | -
manganese transport in via proton symport | H+ [extracellular space] + Manganese [extracellular space] -> H+ [cytosol] + Manganese [cytosol] | several | 2.A.55.-.- | unknown gene | -
riboflavin transport in via proton symport | H+ [extracellular space] + Riboflavin [extracellular space] <-> H+ [cytosol] + Riboflavin [cytosol] | several | - | unknown gene | -
Transport of succinate extracellular | H+ [extracellular space] + Succinate [extracellular space] <-> H+ [cytosol] + Succinate [cytosol] | several | 2.A.56.-.- | Vibrio_splendidus_S51_bc46__testmultiplegenomes.RAST.CDS.637 or Vibrio_splendidus_S51_bc46__testmultiplegenomes.RAST.CDS.4441 or (Vibrio_splendidus_S51_bc46__testmultiplegenomes.RAST.CDS.3660 or Vibrio_splendidus_S51_bc46__testmultiplegenomes.RAST.CDS.2005 or Vibrio_splendidus_S51_bc46__testmultiplegenomes.RAST.CDS.878 or Vibrio_splendidus_S51_bc46__testmultiplegenomes.RAST.CDS.4601 or Vibrio_splendidus_S51_bc46__testmultiplegenomes.RAST.CDS.4025) or Vibrio_splendidus_S51_bc46__testmultiplegenomes.RAST.CDS.2969 | -
TRANS RXNBWI 115637cemaizeexpTRP | H+ [extracellular space] + L-Tryptophan [extracellular space] <-> H+ [cytosol] + L-Tryptophan [cytosol] | several | 2.A.3.1.- | unknown gene | -
Adenosylcobalamin transport via ABC system periplasm | ATP [cytosol] + H2O [cytosol] + Adenosylcobalamin [extracellular space] -> H+ [cytosol] + ADP [cytosol] + Phosphate [cytosol] + Adenosylcobalamin [cytosol] | several | 3.6.3.33 | Vibrio_splendidus_S51_bc46__testmultiplegenomes.RAST.CDS.1405 or Vibrio_splendidus_S51_bc46__testmultiplegenomes.RAST.CDS.487 or Vibrio_splendidus_S51_bc46__testmultiplegenomes.RAST.CDS.1406 | -
D alanyl D alanine DalaDala transport via ABC system periplasm | ATP [cytosol] + H2O [cytosol] + D-Alanyl-D-alanine [extracellular space] -> H+ [cytosol] + ADP [cytosol] + Phosphate [cytosol] + D-Alanyl-D-alanine [cytosol] | several | 3.6.3.23 | Vibrio_splendidus_S51_bc46__testmultiplegenomes.RAST.CDS.33 or Vibrio_splendidus_S51_bc46__testmultiplegenomes.RAST.CDS.31 or Vibrio_splendidus_S51_bc46__testmultiplegenomes.RAST.CDS.30 | -
ABC 5 RXNcp | ATP [cytosol] + H2O [cytosol] + Cob(I)alamin [extracellular space] -> H+ [cytosol] + ADP [cytosol] + Phosphate [cytosol] + Cob(I)alamin [cytosol] | several | 3.6.3.33 | Vibrio_splendidus_S51_bc46__testmultiplegenomes.RAST.CDS.3029 or Vibrio_splendidus_S51_bc46__testmultiplegenomes.RAST.CDS.487 or Vibrio_splendidus_S51_bc46__testmultiplegenomes.RAST.CDS.1405 or Vibrio_splendidus_S51_bc46__testmultiplegenomes.RAST.CDS.1406 | -
TRANS RXN 99cp | Choline [extracellular space] + H+ [extracellular space] <-> H+ [cytosol] + Choline [cytosol] | several | - | (Vibrio_splendidus_S51_bc46__testmultiplegenomes.RAST.CDS.4606 or Vibrio_splendidus_S51_bc46__testmultiplegenomes.RAST.CDS.1934 or Vibrio_splendidus_S51_bc46__testmultiplegenomes.RAST.CDS.1935) or (Vibrio_splendidus_S51_bc46__testmultiplegenomes.RAST.CDS.3234 or Vibrio_splendidus_S51_bc46__testmultiplegenomes.RAST.CDS.3603 or Vibrio_splendidus_S51_bc46__testmultiplegenomes.RAST.CDS.2252) | -
Chlorideproton antiport | H+ [cytosol] + 2 Chloride [extracellular space] <-> H+ [extracellular space] + 2 Chloride [cytosol] | several | - | Vibrio_splendidus_S51_bc46__testmultiplegenomes.RAST.CDS.3255 | -
cobalt Co plus 2 transport out via proton antiport periplasm | H+ [cytosol] + Co2+ [extracellular space] -> H+ [extracellular space] + Co2+ [cytosol] | several | - | unknown gene | -
L carnitine outward transport H plus antiport | L-Carnitine [extracellular space] + H+ [extracellular space] <-> H+ [cytosol] + L-Carnitine [cytosol] | several | - | Vibrio_splendidus_S51_bc46__testmultiplegenomes.RAST.CDS.2252 or Vibrio_splendidus_S51_bc46__testmultiplegenomes.RAST.CDS.3603 or Vibrio_splendidus_S51_bc46__testmultiplegenomes.RAST.CDS.3234 | -
deoxyguanosine transport in via proton symport periplasm | Deoxyguanosine [extracellular space] + H+ [extracellular space] <-> H+ [cytosol] + Deoxyguanosine [cytosol] | several | - | Vibrio_splendidus_S51_bc46__testmultiplegenomes.RAST.CDS.2565 | -
TRANS RXN 108Ecp | Deoxyinosine [extracellular space] + H+ [extracellular space] <-> H+ [cytosol] + Deoxyinosine [cytosol] | several | - | Vibrio_splendidus_S51_bc46__testmultiplegenomes.RAST.CDS.2565 | -
TRANS RXN 108Fcp | Deoxyuridine [extracellular space] + H+ [extracellular space] <-> H+ [cytosol] + Deoxyuridine [cytosol] | several | - | Vibrio_splendidus_S51_bc46__testmultiplegenomes.RAST.CDS.2565 | -
iron II transport via diffusion extracellular to periplasm | Fe2+ [cytosol] <-> Fe2+ [extracellular space] | several | - | Vibrio_splendidus_S51_bc46__testmultiplegenomes.RAST.CDS.2307 | -
hydrogen transport via diffusion extracellular to periplasm | Hydrogen [cytosol] <-> Hydrogen [extracellular space] | several | - | unknown gene | -
Mercury Hg plus 2 ABC transporter periplasm | ATP [cytosol] + H2O [cytosol] + Mercury charged 2 [cytosol] -> H+ [cytosol] + ADP [cytosol] + Phosphate [cytosol] + Mercury charged 2 [extracellular space] | several | - | Vibrio_splendidus_S51_bc46__testmultiplegenomes.RAST.CDS.1035 or Vibrio_splendidus_S51_bc46__testmultiplegenomes.RAST.CDS.759 | -
hydrogenase ubiquinone 8 2 protons periplasm | 2 H+ [cytosol] + Hydrogen [cytosol] + Ubiquinone-8 [cytosol] -> 2 H+ [extracellular space] + Ubiquinol-8 [cytosol] | several | 1.18.99.1 | Vibrio_splendidus_S51_bc46__testmultiplegenomes.RAST.CDS.2069 or Vibrio_splendidus_S51_bc46__testmultiplegenomes.RAST.CDS.1411 | -
maltohexaose transport via ABC system periplasm | ATP [cytosol] + H2O [cytosol] + Maltohexaose [extracellular space] -> H+ [cytosol] + ADP [cytosol] + Phosphate [cytosol] + Maltohexaose [cytosol] | several | - | (Vibrio_splendidus_S51_bc46__testmultiplegenomes.RAST.CDS.2458 or Vibrio_splendidus_S51_bc46__testmultiplegenomes.RAST.CDS.4009 or Vibrio_splendidus_S51_bc46__testmultiplegenomes.RAST.CDS.2032) or (Vibrio_splendidus_S51_bc46__testmultiplegenomes.RAST.CDS.3942 or Vibrio_splendidus_S51_bc46__testmultiplegenomes.RAST.CDS.4558) | -
Mg2 plus importing ATPase | ATP [cytosol] + H2O [cytosol] + Magnesium [extracellular space] -> H+ [cytosol] + ADP [cytosol] + Phosphate [cytosol] + Magnesium [cytosol] | several | 3.6.3.2, 7.2.2.m | unknown gene | -
NMN permease periplasm | NMN [extracellular space] <-> NMN [cytosol] | several | - | Vibrio_splendidus_S51_bc46__testmultiplegenomes.RAST.CDS.1331 | -
Nitrate reductase Ubiquinol 8 periplasm | 2 H+ [cytosol] + Nitrate [cytosol] + Ubiquinol-8 [cytosol] -> H2O [cytosol] + 2 H+ [extracellular space] + Nitrite [cytosol] + Ubiquinone-8 [cytosol] | several | 1.7.99.4 | (Vibrio_splendidus_S51_bc46__testmultiplegenomes.RAST.CDS.3278 and Vibrio_splendidus_S51_bc46__testmultiplegenomes.RAST.CDS.3277) or Vibrio_splendidus_S51_bc46__testmultiplegenomes.RAST.CDS.3663 | -
Nitrate reductase Menaquinol 8 periplasm | 2 H+ [cytosol] + Nitrate [cytosol] + Menaquinol 8 [cytosol] -> H2O [cytosol] + 2 H+ [extracellular space] + Nitrite [cytosol] + Menaquinone 8 [cytosol] | several | - | Vibrio_splendidus_S51_bc46__testmultiplegenomes.RAST.CDS.3663 or (Vibrio_splendidus_S51_bc46__testmultiplegenomes.RAST.CDS.3341 or Vibrio_splendidus_S51_bc46__testmultiplegenomes.RAST.CDS.3664) | -
3 phenylpropionate transport via proton symport reversible periplasm | H+ [extracellular space] + Phenylpropanoate [extracellular space] <-> H+ [cytosol] + Phenylpropanoate [cytosol] | several | - | Vibrio_splendidus_S51_bc46__testmultiplegenomes.RAST.CDS.2989 | -
NADP transhydrogenase periplasm | 2 H+ [extracellular space] + NADH [cytosol] + NADP+ [cytosol] -> 2 H+ [cytosol] + NAD+ [cytosol] + NADPH [cytosol] | several | 1.6.1.1 | Vibrio_splendidus_S51_bc46__testmultiplegenomes.RAST.CDS.3407 or Vibrio_splendidus_S51_bc46__testmultiplegenomes.RAST.CDS.3408 or Vibrio_splendidus_S51_bc46__testmultiplegenomes.RAST.CDS.3407 or Vibrio_splendidus_S51_bc46__testmultiplegenomes.RAST.CDS.3033 | -
TRANS RXNBWI 115637cemaizeexpGLN | L-Glutamine [extracellular space] + H+ [extracellular space] <-> H+ [cytosol] + L-Glutamine [cytosol] | several | - | unknown gene | -
TRANS RXNBWI 115637cemaizeexpCYS | L-Cysteine [extracellular space] + H+ [extracellular space] <-> H+ [cytosol] + L-Cysteine [cytosol] | several | - | unknown gene | -
Biotin uptake | Biotin [extracellular space] + H+ [extracellular space] <-> H+ [cytosol] + Biotin [cytosol] | several | - | unknown gene | -
S adenosylmethionine permease SAM3 | S-Adenosyl-L-methionine [extracellular space] + H+ [extracellular space] <-> H+ [cytosol] + S-Adenosyl-L-methionine [cytosol] | several | - | unknown gene | -
L asparate transport via proton symport 3 H | L-Aspartate [extracellular space] + 3 H+ [extracellular space] -> 3 H+ [cytosol] + L-Aspartate [cytosol] | several | - | Vibrio_splendidus_S51_bc46__testmultiplegenomes.RAST.CDS.4441 or Vibrio_splendidus_S51_bc46__testmultiplegenomes.RAST.CDS.2969 | -
Succintate transport via proton symport 3 H | 3 H+ [extracellular space] + Succinate [extracellular space] -> 3 H+ [cytosol] + Succinate [cytosol] | several | - | Vibrio_splendidus_S51_bc46__testmultiplegenomes.RAST.CDS.4441 or Vibrio_splendidus_S51_bc46__testmultiplegenomes.RAST.CDS.2969 | -
Octadecanoate transport via proton symport | H+ [extracellular space] + Octadecanoate (n-C18:0) [extracellular space] <-> H+ [cytosol] + Octadecanoate (n-C18:0) [cytosol] | several | - | Vibrio_splendidus_S51_bc46__testmultiplegenomes.RAST.CDS.852 or Vibrio_splendidus_S51_bc46__testmultiplegenomes.RAST.CDS.3460 or Vibrio_splendidus_S51_bc46__testmultiplegenomes.RAST.CDS.3288 or Vibrio_splendidus_S51_bc46__testmultiplegenomes.RAST.CDS.3845 or Vibrio_splendidus_S51_bc46__testmultiplegenomes.RAST.CDS.851 or Vibrio_splendidus_S51_bc46__testmultiplegenomes.RAST.CDS.4079 or Vibrio_splendidus_S51_bc46__testmultiplegenomes.RAST.CDS.853 or Vibrio_splendidus_S51_bc46__testmultiplegenomes.RAST.CDS.3183 | -
Hexadecanoate transport via proton symport | H+ [extracellular space] + Hexadecanoate (n-C16:0) [extracellular space] <-> H+ [cytosol] + Hexadecanoate (n-C16:0) [cytosol] | several | - | Vibrio_splendidus_S51_bc46__testmultiplegenomes.RAST.CDS.3183 or Vibrio_splendidus_S51_bc46__testmultiplegenomes.RAST.CDS.4079 or Vibrio_splendidus_S51_bc46__testmultiplegenomes.RAST.CDS.853 or Vibrio_splendidus_S51_bc46__testmultiplegenomes.RAST.CDS.851 or Vibrio_splendidus_S51_bc46__testmultiplegenomes.RAST.CDS.3845 or Vibrio_splendidus_S51_bc46__testmultiplegenomes.RAST.CDS.852 or Vibrio_splendidus_S51_bc46__testmultiplegenomes.RAST.CDS.3460 or Vibrio_splendidus_S51_bc46__testmultiplegenomes.RAST.CDS.3288 | -
Tetradecanoate transport via proton symport | H+ [extracellular space] + Tetradecanoate (n-C14:0) [extracellular space] <-> H+ [cytosol] + Tetradecanoate (n-C14:0) [cytosol] | several | - | Vibrio_splendidus_S51_bc46__testmultiplegenomes.RAST.CDS.4079 or Vibrio_splendidus_S51_bc46__testmultiplegenomes.RAST.CDS.853 or Vibrio_splendidus_S51_bc46__testmultiplegenomes.RAST.CDS.3183 or Vibrio_splendidus_S51_bc46__testmultiplegenomes.RAST.CDS.852 or Vibrio_splendidus_S51_bc46__testmultiplegenomes.RAST.CDS.3460 or Vibrio_splendidus_S51_bc46__testmultiplegenomes.RAST.CDS.3288 or Vibrio_splendidus_S51_bc46__testmultiplegenomes.RAST.CDS.3845 or Vibrio_splendidus_S51_bc46__testmultiplegenomes.RAST.CDS.851 | -
Fucose 1 phosphate transport via phosphate antiport | 2 Phosphate [cytosol] + L-Fucose 1-phosphate [extracellular space] <-> 2 Phosphate [extracellular space] + L-Fucose 1-phosphate [cytosol] | several | - | Vibrio_splendidus_S51_bc46__testmultiplegenomes.RAST.CDS.4336 | -
Lead Pb plus 2 ABC transporter | ATP [cytosol] + H2O [cytosol] + Pb [cytosol] -> H+ [cytosol] + ADP [cytosol] + Phosphate [cytosol] + Pb [extracellular space] | several | - | Vibrio_splendidus_S51_bc46__testmultiplegenomes.RAST.CDS.1035 or Vibrio_splendidus_S51_bc46__testmultiplegenomes.RAST.CDS.759 | -
Methane Transport | Methane [extracellular space] <-> Methane [cytosol] | several | - | unknown gene | -
Methanol diffusion | Methanol [extracellular space] <-> Methanol [cytosol] | several | - | unknown gene | -
phosphate ABC transporter permease protein | H+ [cytosol] + Diphosphate [cytosol] -> H+ [extracellular space] + Diphosphate [extracellular space] | several | - | Vibrio_splendidus_S51_bc46__testmultiplegenomes.RAST.CDS.431 | -
4 Hydroxybenzoate transport via proton symport | 4-Hydroxybenzoate [extracellular space] + H+ [extracellular space] <-> H+ [cytosol] + 4-Hydroxybenzoate [cytosol] | several | - | Vibrio_splendidus_S51_bc46__testmultiplegenomes.RAST.CDS.964 | -
Pyridoxal transport | Pyridoxal [extracellular space] <-> Pyridoxal [cytosol] | several | - | unknown gene | -
Gly Cys ABC transporters | ATP [cytosol] + H2O [cytosol] + glycys [extracellular space] -> H+ [cytosol] + ADP [cytosol] + Phosphate [cytosol] + glycys [cytosol] | several | 3.A.1.5.- | Vibrio_splendidus_S51_bc46__testmultiplegenomes.RAST.CDS.2191 or (Vibrio_splendidus_S51_bc46__testmultiplegenomes.RAST.CDS.4218 or Vibrio_splendidus_S51_bc46__testmultiplegenomes.RAST.CDS.2190) | -
Nitrate reductase cytochrome c type 2 protons translocated | 3 H+ [extracellular space] + Nitrate [cytosol] + cytcr [cytosol] -> H2O [cytosol] + Nitrite [cytosol] + cytcox [cytosol] | several | - | (Vibrio_splendidus_S51_bc46__testmultiplegenomes.RAST.CDS.3665 or Vibrio_splendidus_S51_bc46__testmultiplegenomes.RAST.CDS.3342) or Vibrio_splendidus_S51_bc46__testmultiplegenomes.RAST.CDS.3277 or Vibrio_splendidus_S51_bc46__testmultiplegenomes.RAST.CDS.3278 or Vibrio_splendidus_S51_bc46__testmultiplegenomes.RAST.CDS.3279 or Vibrio_splendidus_S51_bc46__testmultiplegenomes.RAST.CDS.3663 or (Vibrio_splendidus_S51_bc46__testmultiplegenomes.RAST.CDS.3664 or Vibrio_splendidus_S51_bc46__testmultiplegenomes.RAST.CDS.3341) | -
ATP phosphohydrolase disaccharide importing | ATP [cytosol] + H2O [cytosol] + N,N'-diacetylchitobiose [extracellular space] -> H+ [cytosol] + ADP [cytosol] + Phosphate [cytosol] + N,N'-diacetylchitobiose [cytosol] | several | 3.6.3.18 | (Vibrio_splendidus_S51_bc46__testmultiplegenomes.RAST.CDS.2037 or Vibrio_splendidus_S51_bc46__testmultiplegenomes.RAST.CDS.2610) or (Vibrio_splendidus_S51_bc46__testmultiplegenomes.RAST.CDS.2606 or Vibrio_splendidus_S51_bc46__testmultiplegenomes.RAST.CDS.2041) or (Vibrio_splendidus_S51_bc46__testmultiplegenomes.RAST.CDS.2040 or Vibrio_splendidus_S51_bc46__testmultiplegenomes.RAST.CDS.2607) or (Vibrio_splendidus_S51_bc46__testmultiplegenomes.RAST.CDS.2038 or Vibrio_splendidus_S51_bc46__testmultiplegenomes.RAST.CDS.2609) or (Vibrio_splendidus_S51_bc46__testmultiplegenomes.RAST.CDS.2608 or Vibrio_splendidus_S51_bc46__testmultiplegenomes.RAST.CDS.2039) | -
2 Aminoethylphosphonate transport via ABC system | ATP [cytosol] + H2O [cytosol] + 2 Aminoethyl phosphonate [extracellular space] -> H+ [cytosol] + ADP [cytosol] + Phosphate [cytosol] + 2 Aminoethyl phosphonate [cytosol] | several | - | Vibrio_splendidus_S51_bc46__testmultiplegenomes.RAST.CDS.3773 or Vibrio_splendidus_S51_bc46__testmultiplegenomes.RAST.CDS.3774 or Vibrio_splendidus_S51_bc46__testmultiplegenomes.RAST.CDS.3776 | -
ATP phosphohydrolase polar amino acid importing | ATP [cytosol] + H2O [cytosol] + L-Lysine [extracellular space] -> H+ [cytosol] + ADP [cytosol] + Phosphate [cytosol] + L-Lysine [cytosol] | several | 3.6.3.21 | (Vibrio_splendidus_S51_bc46__testmultiplegenomes.RAST.CDS.2124 or Vibrio_splendidus_S51_bc46__testmultiplegenomes.RAST.CDS.2006) or Vibrio_splendidus_S51_bc46__testmultiplegenomes.RAST.CDS.2122 | -
L lysine transport out via proton antiport reversible | H+ [extracellular space] + L-Lysine [cytosol] <-> H+ [cytosol] + L-Lysine [extracellular space] | several | - | Vibrio_splendidus_S51_bc46__testmultiplegenomes.RAST.CDS.3824 or Vibrio_splendidus_S51_bc46__testmultiplegenomes.RAST.CDS.968 or Vibrio_splendidus_S51_bc46__testmultiplegenomes.RAST.CDS.3258 or Vibrio_splendidus_S51_bc46__testmultiplegenomes.RAST.CDS.1792 or Vibrio_splendidus_S51_bc46__testmultiplegenomes.RAST.CDS.934 or Vibrio_splendidus_S51_bc46__testmultiplegenomes.RAST.CDS.1812 or Vibrio_splendidus_S51_bc46__testmultiplegenomes.RAST.CDS.862 or Vibrio_splendidus_S51_bc46__testmultiplegenomes.RAST.CDS.3998 | -
nonpolar amino acid transporting ATPase | ATP [cytosol] + H2O [cytosol] + L-Proline [extracellular space] -> H+ [cytosol] + ADP [cytosol] + Phosphate [cytosol] + L-Proline [cytosol] | several | 3.6.3.22 | (Vibrio_splendidus_S51_bc46__testmultiplegenomes.RAST.CDS.1615 or Vibrio_splendidus_S51_bc46__testmultiplegenomes.RAST.CDS.1159) or (Vibrio_splendidus_S51_bc46__testmultiplegenomes.RAST.CDS.1616 or Vibrio_splendidus_S51_bc46__testmultiplegenomes.RAST.CDS.1160) or (Vibrio_splendidus_S51_bc46__testmultiplegenomes.RAST.CDS.1617 or Vibrio_splendidus_S51_bc46__testmultiplegenomes.RAST.CDS.4699 or Vibrio_splendidus_S51_bc46__testmultiplegenomes.RAST.CDS.1161) | -
Na plus Proline L symporter | Sodium [extracellular space] + L-Proline [extracellular space] <-> L-Proline [cytosol] + Sodium [cytosol] | several | - | Vibrio_splendidus_S51_bc46__testmultiplegenomes.RAST.CDS.4196 | -
TRANS RXNBWI 115637cemaizeexpPRO | H+ [cytosol] + L-Proline [cytosol] -> H+ [extracellular space] + L-Proline [extracellular space] | several | - | unknown gene | -
spermidine transport via ABC system | ATP [cytosol] + H2O [cytosol] + Spermidine [extracellular space] -> H+ [cytosol] + ADP [cytosol] + Phosphate [cytosol] + Spermidine [cytosol] | several | 3.6.3.31 | Vibrio_splendidus_S51_bc46__testmultiplegenomes.RAST.CDS.1662 or (Vibrio_splendidus_S51_bc46__testmultiplegenomes.RAST.CDS.1660 or Vibrio_splendidus_S51_bc46__testmultiplegenomes.RAST.CDS.1661) or (Vibrio_splendidus_S51_bc46__testmultiplegenomes.RAST.CDS.4230 or Vibrio_splendidus_S51_bc46__testmultiplegenomes.RAST.CDS.4229 or Vibrio_splendidus_S51_bc46__testmultiplegenomes.RAST.CDS.1664) or Vibrio_splendidus_S51_bc46__testmultiplegenomes.RAST.CDS.1663 | -
spermidine transport in via proton antiport | H+ [extracellular space] + Spermidine [cytosol] <-> H+ [cytosol] + Spermidine [extracellular space] | several | - | unknown gene | -
nonpolar amino acid transporting ATPase | ATP [cytosol] + H2O [cytosol] + L-Methionine [extracellular space] -> H+ [cytosol] + ADP [cytosol] + Phosphate [cytosol] + L-Methionine [cytosol] | several | 3.6.3.22 | (Vibrio_splendidus_S51_bc46__testmultiplegenomes.RAST.CDS.2456 and (Vibrio_splendidus_S51_bc46__testmultiplegenomes.RAST.CDS.2457 or Vibrio_splendidus_S51_bc46__testmultiplegenomes.RAST.CDS.1305)) or Vibrio_splendidus_S51_bc46__testmultiplegenomes.RAST.CDS.2455 | -
L methionine transport out via proton antiport | H+ [extracellular space] + L-Methionine [cytosol] <-> H+ [cytosol] + L-Methionine [extracellular space] | several | - | Vibrio_splendidus_S51_bc46__testmultiplegenomes.RAST.CDS.3827 | -
TRANS RXNBWI 115637cemaizeexpMET | H+ [extracellular space] + L-Methionine [extracellular space] -> H+ [cytosol] + L-Methionine [cytosol] | several | - | unknown gene | -
TRANS RXNBWI 115637cemaizeexpLEU | H+ [extracellular space] + L-Leucine [extracellular space] -> H+ [cytosol] + L-Leucine [cytosol] | several | - | unknown gene | -
L leucine transport in via proton antiport vacuolar | H+ [extracellular space] + L-Leucine [cytosol] <-> H+ [cytosol] + L-Leucine [extracellular space] | several | - | Vibrio_splendidus_S51_bc46__testmultiplegenomes.RAST.CDS.3827 | -
TRANS RXNBWI 115637cemaizeexpILE | H+ [extracellular space] + L-Isoleucine [extracellular space] -> H+ [cytosol] + L-Isoleucine [cytosol] | several | - | unknown gene | -
L isoleucine transport in via proton antiport vacuolar | H+ [extracellular space] + L-Isoleucine [cytosol] <-> H+ [cytosol] + L-Isoleucine [extracellular space] | several | - | Vibrio_splendidus_S51_bc46__testmultiplegenomes.RAST.CDS.3827 | -
TRANS RXNBWI 115637cemaizeexpGLT | H+ [cytosol] + L-Glutamate [cytosol] -> L-Glutamate [extracellular space] + H+ [extracellular space] | several | - | Vibrio_splendidus_S51_bc46__testmultiplegenomes.RAST.CDS.2002 or Vibrio_splendidus_S51_bc46__testmultiplegenomes.RAST.CDS.658 or Vibrio_splendidus_S51_bc46__testmultiplegenomes.RAST.CDS.3349 | -
Na plus glutamate symport | L-Glutamate [extracellular space] + Sodium [extracellular space] <-> L-Glutamate [cytosol] + Sodium [cytosol] | several | - | Vibrio_splendidus_S51_bc46__testmultiplegenomes.RAST.CDS.4298 or Vibrio_splendidus_S51_bc46__testmultiplegenomes.RAST.CDS.2002 or Vibrio_splendidus_S51_bc46__testmultiplegenomes.RAST.CDS.658 or Vibrio_splendidus_S51_bc46__testmultiplegenomes.RAST.CDS.2053 | -
Copper transporting ATPase | ATP [cytosol] + H2O [cytosol] + Copper [cytosol] -> H+ [cytosol] + ADP [cytosol] + Phosphate [cytosol] + Copper [extracellular space] | several | 3.6.3.-, 3.6.3.4, 3.A.3.-.- | Vibrio_splendidus_S51_bc46__testmultiplegenomes.RAST.CDS.1035 or Vibrio_splendidus_S51_bc46__testmultiplegenomes.RAST.CDS.759 or Vibrio_splendidus_S51_bc46__testmultiplegenomes.RAST.CDS.1673 | -
Copper transport via ABC system | ATP [cytosol] + H2O [cytosol] + Copper [extracellular space] -> H+ [cytosol] + ADP [cytosol] + Phosphate [cytosol] + Copper [cytosol] | several | - | Vibrio_splendidus_S51_bc46__testmultiplegenomes.RAST.CDS.759 or Vibrio_splendidus_S51_bc46__testmultiplegenomes.RAST.CDS.1035 or Vibrio_splendidus_S51_bc46__testmultiplegenomes.RAST.CDS.1673 | -
formate transport in via proton symport | Formate [extracellular space] + H+ [extracellular space] <-> H+ [cytosol] + Formate [cytosol] | several | - | Vibrio_splendidus_S51_bc46__testmultiplegenomes.RAST.CDS.3475 or Vibrio_splendidus_S51_bc46__testmultiplegenomes.RAST.CDS.1110 | -
formate dehydrogenase quinone 8 2 protons | 3 H+ [cytosol] + Formate [cytosol] + Ubiquinone-8 [cytosol] -> 2 H+ [extracellular space] + CO2 [cytosol] + Ubiquinol-8 [cytosol] | several | 1.2.2.1 | Vibrio_splendidus_S51_bc46__testmultiplegenomes.RAST.CDS.1655 | -
TRANS RXN 213ce | Oxalate [extracellular space] + Formate [cytosol] <-> Formate [extracellular space] + Oxalate [cytosol] | several | - | Vibrio_splendidus_S51_bc46__testmultiplegenomes.RAST.CDS.3692 | -
TRANS RXNBWI 115637cemaizeexpGLY | H+ [cytosol] + Glycine [cytosol] -> Glycine [extracellular space] + H+ [extracellular space] | several | 2.A.3.1.- | unknown gene | -
glycine transport in via sodium symport periplasm | Glycine [extracellular space] + Sodium [extracellular space] <-> Glycine [cytosol] + Sodium [cytosol] | several | - | Vibrio_splendidus_S51_bc46__testmultiplegenomes.RAST.CDS.1784 | -
TRANS RXNBWI 115637cemaizeexpVAL | H+ [extracellular space] + L-Valine [extracellular space] -> H+ [cytosol] + L-Valine [cytosol] | several | - | unknown gene | -
L valine proton antiport | H+ [extracellular space] + L-Valine [cytosol] <-> H+ [cytosol] + L-Valine [extracellular space] | several | - | Vibrio_splendidus_S51_bc46__testmultiplegenomes.RAST.CDS.3827 | -

Subsystem: Transport